# Biosynthesis of siderophore group nonribosomal peptides - Streptomyces flavofungini
KEGG pathway sfp01053
Organism: Streptomyces flavofungini (Prokaryotes > Bacteria > Actinomycetota > Streptomyces)
Genes are placed on KEGG's reference pathway by orthology. The organism may not use every step.
Class: Metabolism > Metabolism of terpenoids and polyketides

Reactions:
- Chorismate <=> Isochorismate (R01717, EC 5.4.4.2). Catalysed by isochorismate synthase: dhbC (QUY26_01075).
- (2S,3S)-2,3-Dihydro-2,3-dihydroxybenzoate => 2,3-Dihydroxybenzoate. (2S,3S)-2,3-Dihydro-2,3-dihydroxybenzoate + NAD+ <=> 2,3-Dihydroxybenzoate + NADH + H+ (R01505, EC 1.3.1.28). Catalysed by 2,3-dihydro-2,3-dihydroxybenzoate dehydrogenase: dhbA (QUY26_01080).
- 2,3-Dihydroxybenzoate => Enterochelin. 6 ATP + 3 2,3-Dihydroxybenzoate + 3 L-Serine <=> Enterochelin + 6 AMP + 6 Diphosphate (R07644, EC 6.3.2.14). Catalysed by enterobactin synthetase component D / holo-[acyl-carrier protein] synthase: QUY26_04840, QUY26_34795; 2,3-dihydroxybenzoate---[aryl-carrier protein] ligase: QUY26_01070.

Other genes on the map:
- QUY26_01120: amino acid adenylation domain-containing protein [K04780; EC 6.2.1.66]
- QUY26_02045: amino acid adenylation domain-containing protein [K04780; EC 6.2.1.66]
